A KEGG organism pathway
Organism: Kangiella sediminilitoris (Prokaryotes > Bacteria > other Gammaproteobacteria > Kangiella)
The steps and any description are KEGG's general ones. This genome's genes are matched to them by orthology.

## Interactions and regulation (reference wiring, genes placed by orthology)
* Key: -> activation, -| inhibition, => induced expression, =| repressed expression, --- binding, -+- dissociation, ..> indirect effect, -/- lost interaction, ... state change.
* Orthophosphate is linked to the complex of KS2013_485 [pstB] + KS2013_484 [pstA] + KS2013_483 [pstC] + KS2013_2128 [pstS]/KS2013_489 [pstS] (relation type not given)
* Sodium cation is linked to the complex of KS2013_639 [natA] + KS2013_640 [natB] (relation type not given)
* Fe3+ is linked to the complex of KS2013_740 [afuC] + KS2013_158 [afuB] + KS2013_157 [afuA] (relation type not given)
* Lipoprotein is linked to the complex of KS2013_1160 [lolD] + KS2013_1161 [lolC_E_F] (relation type not given)
* Lipopolysaccharide is linked to the complex of KS2013_1795 [lptB] + KS2013_1566 [lptG] + KS2013_1567 [lptF] (relation type not given)
* Heme is linked to the complex of KS2013_843 [ccmA] + KS2013_844 [ccmB] + KS2013_845 [ccmC] (relation type not given)
* Dipeptide/Heme/5-Aminolevulinate is linked to the complex of KS2013_624 [dppF] + KS2013_625 [dppD] + KS2013_626 [dppC] + KS2013_627 [dppB] + KS2013_628 [dppA] (relation type not given)
* Phospholipid is linked to the complex of KS2013_1940 [mlaF] + KS2013_1941 [mlaE] + KS2013_1462 [mlaC]/KS2013_900 [mlaC] + KS2013_1939 [mlaD] (relation type not given)

## Genes
* KS2013_157: Extracellular solute-binding protein family 1 [K02012]
* KS2013_158: ABC transporter permease [K02011]
* KS2013_740: iron ABC transporter ATP-binding protein [K02010; EC 7.2.2.7]
* KS2013_1462: Toluene tolerance family protein [K07323]
* KS2013_900: Toluene tolerance family protein [K07323]
* KS2013_1939: hypothetical protein [K02067]
* KS2013_1941: Conserved hypothetical integral membrane protein [K02066]
* KS2013_1940: Polyamine-transporting ATPase [K02065]
* KS2013_2128: OmpA/MotB domain protein [K02040]
* KS2013_489: phosphate-binding protein [K02040]
* KS2013_483: Binding-protein-dependent transport systems inner membrane component [K02037]
* KS2013_484: phosphate ABC transporter permease [K02038]
* KS2013_485: phosphate ABC transporter ATP-binding protein [K02036; EC 7.3.2.1]
* KS2013_628: Extracellular solute-binding protein family 5 [K12368]
* KS2013_627: peptide ABC transporter permease [K12369]
* KS2013_626: peptide ABC transporter [K12370]
* KS2013_625: Oligopeptide/dipeptide ABC transporter, ATPase subunit [K12371]
* KS2013_624: ABC transporter ATP-binding protein [K12372]
* KS2013_640: ABC-type Na+ efflux pump, permease component [K09696]
* KS2013_639: sodium ABC exporter ATP-binding protein [K09697; EC 7.2.2.4]
* KS2013_1161: Lipoprotein releasing system, transmembrane protein, LolC/E family [K09808]
* KS2013_1160: Lipoprotein-releasing system ATP-binding protein LolD [K09810; EC 7.6.2.-]
* KS2013_846: Heme exporter protein CcmD [K02196]
* KS2013_845: Heme exporter protein CcmC [K02195]
* KS2013_844: cytochrome C biogenesis protein [K02194]
* KS2013_843: Cytochrome c biogenesis ATP-binding export protein CcmA [K02193; EC 7.6.2.5]
* KS2013_1567: Permease YjgP/YjgQ family protein [K07091]
* KS2013_1566: Permease YjgP/YjgQ family protein [K11720]
* KS2013_1795: lipopolysaccharide ABC transporter ATP-binding protein [K06861; EC 7.5.2.5]
* KS2013_2263: Cell division protein FtsX [K09811]
* KS2013_2262: cell division protein FtsE [K09812]
* KS2013_1155: ATP-binding protein [K11085; EC 7.5.2.6]

This pathway is ABC transporters - Kangiella sediminilitoris.
KEGG pathway ksd02010
Class: Environmental Information Processing > Membrane transport

The ATP-binding cassette (ABC) transporters form one of the largest known protein families, and are widespread in bacteria, archaea, and eukaryotes. They couple ATP hydrolysis to active transport of a wide variety of substrates such as ions, sugars, lipids, sterols, peptides, proteins, and drugs. The structure of a prokaryotic ABC transporter usually consists of three components; typically two integral membrane proteins each having six transmembrane segments, two peripheral proteins that bind and hydrolyze ATP, and a periplasmic (or lipoprotein) substrate-binding protein. Many of the genes for the three components form operons as in fact observed in many bacterial and archaeal genomes. On the other hand, in a typical eukaryotic ABC transporter, the membrane spanning protein and the ATP-binding protein are fused, forming a multi-domain protein with the membrane-spanning domain (MSD) and the nucleotide-binding domain (NBD).
